Clusters of the STRING functional association network
Organism: Shigella flexneri

Mixed, incl. Arsenical resistance, and Metalloprotease: ybaZ (Conserved hypothetical protein); ybaA (Conserved hypothetical protein); ybbA (Uncharacterized ABC transporter ATP-binding protein YbbA); ybbP (Putative oxidoreductase); yliI (Putative dehydrogenase); ycaL (Putative heat shock protein); perM (Putative permease); bepA (Conserved hypothetical protein); arsC1 (Putative oxidoreductase); insB-74 (IS1 ORF2); insA-62 (IS1 ORF1); SF3534 (Hypothetical protein); arsB (Arsenical pump membrane protein); arsC (Arsenate reductase); insB-75 (IS1 ORF2); SF3538 (Conserved hypothetical protein)
Mixed, incl. Peptidase M48, and Lipoprotein transport: ybbA (Uncharacterized ABC transporter ATP-binding protein YbbA); ybbP (Putative oxidoreductase); ycaL (Putative heat shock protein); perM (Putative permease); bepA (Conserved hypothetical protein); arsC1 (Putative oxidoreductase)
Mixed, incl. Arsenical resistance: insB-74 (IS1 ORF2); insA-62 (IS1 ORF1); SF3534 (Hypothetical protein); arsB (Arsenical pump membrane protein); arsC (Arsenate reductase)
Mostly uncharacterized, incl. Dicarboxylic acid transport, and DAHP synthetase I family: aroP (Aromatic amino acid transport protein); aroG (3-deoxy-D-arabinoheptulosonate-7-phosphate synthase (DAHP synthetase, ); farR (Transcriptional regulator of succinyl CoA synthetase operon); ybiF (Putative transmembrane protein subunit); ybjL (Putative transport protein); ybjM (Conserved hypothetical protein); yccS_2 (Conserved hypothetical protein); yccF (Conserved hypothetical protein); trpL (Trp operon leader peptide); yciV (Putative enzyme); yciO (Conserved hypothetical protein); tyrR (Regulatory protein TyrR); yobH (Conserved hypothetical protein); mgrB (Conserved hypothetical protein); SF1401 (Conserved hypothetical protein); aroH (3-deoxy-D-arabinoheptulosonate-7-phosphate synthase); asr (Acid shock protein); yecI (Bacterial non-heme ferritin-like protein); SF1949 (Conserved hypothetical protein); tyrP (Tyrosine-specific transport protein); SF2148 (Uncharacterized protein); yegS (Conserved hypothetical protein); yeiO (Putative transport); aroF (3-deoxy-D-arabinoheptulosonate-7-phosphate synthase (DAHP synthetase, ); yfiL (Conserved hypothetical protein); mtr (Tryptophan-specific transport protein); SF3265 (Conserved hypothetical protein); insB-69 (IS1 ORF2); yhcL (Putative transport protein); yhhQ (Conserved hypothetical protein); dcrB (Conserved hypothetical protein); dctA (C4-dicarboxylate transport protein); tnaB (Low-affinity tryptophan permease); tnaA (Tryptophanase); tnaL (Tryptophanase leader peptide); insA-73 (IS1 ORF1); insB-88 (IS1 ORF2); yidE (Putative transport protein); dcuB (Anaerobic dicarboxylate transport); dcuA (Anaerobic dicarboxylate transport protein); yjjB (Conserved hypothetical protein); yjjP (Putative structural protein); trpR (Regulator for trp operon and aroH)
Mostly uncharacterized, incl. DAHP synthetase I family, and Aromatic amino acid transport: aroP (Aromatic amino acid transport protein); aroG (3-deoxy-D-arabinoheptulosonate-7-phosphate synthase (DAHP synthetase, ); farR (Transcriptional regulator of succinyl CoA synthetase operon); ybiF (Putative transmembrane protein subunit); yccS_2 (Conserved hypothetical protein); yccF (Conserved hypothetical protein); trpL (Trp operon leader peptide); yciV (Putative enzyme); yciO (Conserved hypothetical protein); tyrR (Regulatory protein TyrR); aroH (3-deoxy-D-arabinoheptulosonate-7-phosphate synthase); tyrP (Tyrosine-specific transport protein); SF2148 (Uncharacterized protein); yegS (Conserved hypothetical protein); yeiO (Putative transport); aroF (3-deoxy-D-arabinoheptulosonate-7-phosphate synthase (DAHP synthetase, ); yfiL (Conserved hypothetical protein); mtr (Tryptophan-specific transport protein); yhhQ (Conserved hypothetical protein); dcrB (Conserved hypothetical protein); tnaB (Low-affinity tryptophan permease); tnaA (Tryptophanase); tnaL (Tryptophanase leader peptide); insA-73 (IS1 ORF1); insB-88 (IS1 ORF2); trpR (Regulator for trp operon and aroH)
Mixed, incl. DAHP synthetase I family, and Aromatic amino acid transport: aroP (Aromatic amino acid transport protein); aroG (3-deoxy-D-arabinoheptulosonate-7-phosphate synthase (DAHP synthetase, ); farR (Transcriptional regulator of succinyl CoA synthetase operon); trpL (Trp operon leader peptide); yciV (Putative enzyme); yciO (Conserved hypothetical protein); tyrR (Regulatory protein TyrR); aroH (3-deoxy-D-arabinoheptulosonate-7-phosphate synthase); tyrP (Tyrosine-specific transport protein); yeiO (Putative transport); aroF (3-deoxy-D-arabinoheptulosonate-7-phosphate synthase (DAHP synthetase, ); yfiL (Conserved hypothetical protein); mtr (Tryptophan-specific transport protein); tnaB (Low-affinity tryptophan permease); tnaA (Tryptophanase); tnaL (Tryptophanase leader peptide); insA-73 (IS1 ORF1); insB-88 (IS1 ORF2); trpR (Regulator for trp operon and aroH)
Mixed, incl. DAHP synthetase I family, and Aromatic amino acid transport: aroP (Aromatic amino acid transport protein); aroG (3-deoxy-D-arabinoheptulosonate-7-phosphate synthase (DAHP synthetase, ); farR (Transcriptional regulator of succinyl CoA synthetase operon); trpL (Trp operon leader peptide); yciV (Putative enzyme); yciO (Conserved hypothetical protein); tyrR (Regulatory protein TyrR); aroH (3-deoxy-D-arabinoheptulosonate-7-phosphate synthase); tyrP (Tyrosine-specific transport protein); yeiO (Putative transport); aroF (3-deoxy-D-arabinoheptulosonate-7-phosphate synthase (DAHP synthetase, ); yfiL (Conserved hypothetical protein); mtr (Tryptophan-specific transport protein); trpR (Regulator for trp operon and aroH)
DAHP synthetase I family, and Aromatic amino acid transport: aroP (Aromatic amino acid transport protein); aroG (3-deoxy-D-arabinoheptulosonate-7-phosphate synthase (DAHP synthetase, ); tyrR (Regulatory protein TyrR); aroH (3-deoxy-D-arabinoheptulosonate-7-phosphate synthase); tyrP (Tyrosine-specific transport protein); aroF (3-deoxy-D-arabinoheptulosonate-7-phosphate synthase (DAHP synthetase, )
Mixed, incl. Aromatic amino acid beta-eliminating lyase/threonine aldolase, and Tryptophan/tyrosine permease family: tnaB (Low-affinity tryptophan permease); tnaA (Tryptophanase); tnaL (Tryptophanase leader peptide); insA-73 (IS1 ORF1); insB-88 (IS1 ORF2)
Mixed, incl. FUSC-like inner membrane protein yccS, and EamA domain: ybiF (Putative transmembrane protein subunit); yccS_2 (Conserved hypothetical protein); yccF (Conserved hypothetical protein); yhhQ (Conserved hypothetical protein); dcrB (Conserved hypothetical protein)
Peroxidase, and Response to superoxide: ybaR (Putative ATPase); ahpC (Alkyl hydroperoxide reductase, C22 subunit); ahpF (Alkyl hydroperoxide reductase, F52a subunit); katE (Catalase); sodC (Superoxide dismutase(Cu-Zn)); sodB (Superoxide dismutase); katG (Catalase)
Mixed, incl. Dicarboxylic acid transport, and YidE/YbjL duplication: ybjL (Putative transport protein); ybjM (Conserved hypothetical protein); yobH (Conserved hypothetical protein); mgrB (Conserved hypothetical protein); SF1401 (Conserved hypothetical protein); asr (Acid shock protein); yecI (Bacterial non-heme ferritin-like protein); SF1949 (Conserved hypothetical protein); SF3265 (Conserved hypothetical protein); insB-69 (IS1 ORF2); yhcL (Putative transport protein); dctA (C4-dicarboxylate transport protein); yidE (Putative transport protein); dcuB (Anaerobic dicarboxylate transport); dcuA (Anaerobic dicarboxylate transport protein); yjjB (Conserved hypothetical protein); yjjP (Putative structural protein)
Mixed, incl. Dicarboxylic acid transport, and YidE/YbjL duplication: ybjL (Putative transport protein); ybjM (Conserved hypothetical protein); SF3265 (Conserved hypothetical protein); insB-69 (IS1 ORF2); yhcL (Putative transport protein); dctA (C4-dicarboxylate transport protein); yidE (Putative transport protein); dcuB (Anaerobic dicarboxylate transport); dcuA (Anaerobic dicarboxylate transport protein); yjjB (Conserved hypothetical protein); yjjP (Putative structural protein)
Mixed, incl. Anaerobic c4-dicarboxylate membrane transporter, and YidE/YbjL duplication: dctA (C4-dicarboxylate transport protein); yidE (Putative transport protein); dcuB (Anaerobic dicarboxylate transport); dcuA (Anaerobic dicarboxylate transport protein); yjjB (Conserved hypothetical protein); yjjP (Putative structural protein)
Mixed, incl. Ferritin, prokaryotic-type, and Negative regulation of response to stimulus: yobH (Conserved hypothetical protein); mgrB (Conserved hypothetical protein); SF1401 (Conserved hypothetical protein); asr (Acid shock protein); yecI (Bacterial non-heme ferritin-like protein); SF1949 (Conserved hypothetical protein)
Mostly uncharacterized, incl. DJ-1/PfpI, and GAF domain: yaaH (Conserved hypothetical protein); ybaK (Conserved hypothetical protein); ybaP (Putative ligase); ybgS (Putative homeobox protein); ynhA (Conserved hypothetical protein); insB-49 (IS1 ORF2); insA-43 (IS1 ORF1); yehS (Conserved hypothetical protein); yehT (Conserved hypothetical protein); yehU (Putative 2-component sensor protein); yohJ (Conserved hypothetical protein); yohK (Putative seritonin transporter); sanA (Vancomycin resistance protein); yeiS (Conserved hypothetical protein); SF2708 (Conserved hypothetical protein); ygaZ (Conserved hypothetical protein); ygaH (Conserved hypothetical protein); yqhA (Conserved hypothetical protein); yghA (Putative oxidoreductase); yhbO (Conserved hypothetical protein); yjgK (Toxin-antitoxin biofilm protein TabA homolog); yjgJ (Conserved hypothetical protein)
Mostly uncharacterized, incl. DJ-1/PfpI, and Fe-S metabolism associated domain: yaaH (Conserved hypothetical protein); ybaK (Conserved hypothetical protein); ybaP (Putative ligase); ybgS (Putative homeobox protein); ynhA (Conserved hypothetical protein); yohJ (Conserved hypothetical protein); yohK (Putative seritonin transporter); sanA (Vancomycin resistance protein); yeiS (Conserved hypothetical protein); SF2708 (Conserved hypothetical protein); ygaZ (Conserved hypothetical protein); ygaH (Conserved hypothetical protein); yqhA (Conserved hypothetical protein); yghA (Putative oxidoreductase); yhbO (Conserved hypothetical protein)
Mixed, incl. Fe-S metabolism associated domain, and YbaK/aminoacyl-tRNA synthetase-associated domain: yaaH (Conserved hypothetical protein); ybaK (Conserved hypothetical protein); ybaP (Putative ligase); ynhA (Conserved hypothetical protein); SF2708 (Conserved hypothetical protein); ygaZ (Conserved hypothetical protein); ygaH (Conserved hypothetical protein)
Mixed, incl. GAF domain, and LytTR DNA-binding domain: insB-49 (IS1 ORF2); insA-43 (IS1 ORF1); yehS (Conserved hypothetical protein); yehT (Conserved hypothetical protein); yehU (Putative 2-component sensor protein)
Mostly uncharacterized, incl. This entry represents the C-terminal ligand binding domain of many members of the GntR family. This domain probably binds to a range of effector molecules that regulate the transcription of genes through the action of the N-terminal DNA-binding ..., and Bacterial extracellular solute-binding protein, family 7: caiF (Transcriptional regulator of cai operon); pdhR (Transcriptional regulator for pyruvate dehydrogenase complex); yaiV (Conserved hypothetical protein); ybbU (Putative regulator); ybdG (Putative transport protein); bssR (Putative receptor); ydfZ (Conserved hypothetical protein); ydfH (Conserved hypothetical protein); yncC (Conserved hypothetical protein); yncB (Putative oxidoreductase); SF1767 (IS2 ORF2); SF1768 (IS2 ORF1); SF1769 (Putative resistance protein); ydcZ (Conserved hypothetical protein); yfiH (Conserved hypothetical protein); yggS (Conserved hypothetical protein); yggT (Putative resistance protein); yggU (Conserved hypothetical protein); yggV (Putative ribosomal protein); yggW (Putative oxidase); siaP_2 (Conserved hypothetical protein); siaP_1 (Conserved hypothetical protein); siaT (Conserved hypothetical protein); insB-60 (IS1 ORF2); insA-53 (IS1 ORF1); SF2952 (Putative membrane protein); glcG (Conserved hypothetical protein); glcC (Transcriptional activator for glc operon); insA-66 (IS1 ORF1); insB-80 (IS1 ORF2); yiaM (TRAP-type transport system large permease protein); insA-67 (IS1 ORF1); insB-81 (IS1 ORF2); yidX (Putative replicase); yidW (Regulator protein for dgo operon); dgoK (2-oxo-3-deoxygalactonate kinase); pepE (Peptidase E); uxuR (Regulator for uxu operon); gntP (Gluconate transport system permease 3)
Mixed, incl. This entry represents the C-terminal ligand binding domain of many members of the GntR family. This domain probably binds to a range of effector molecules that regulate the transcription of genes through the action of the N-terminal DNA-binding ..., and Dipeptidase activity: caiF (Transcriptional regulator of cai operon); pdhR (Transcriptional regulator for pyruvate dehydrogenase complex); yaiV (Conserved hypothetical protein); ybbU (Putative regulator); ybdG (Putative transport protein); bssR (Putative receptor); ydfZ (Conserved hypothetical protein); ydfH (Conserved hypothetical protein); yncC (Conserved hypothetical protein); yncB (Putative oxidoreductase); SF1767 (IS2 ORF2); SF1768 (IS2 ORF1); SF1769 (Putative resistance protein); ydcZ (Conserved hypothetical protein); glcG (Conserved hypothetical protein); glcC (Transcriptional activator for glc operon); yidX (Putative replicase); yidW (Regulator protein for dgo operon); dgoK (2-oxo-3-deoxygalactonate kinase); pepE (Peptidase E); uxuR (Regulator for uxu operon); gntP (Gluconate transport system permease 3)
Mixed, incl. This entry represents the C-terminal ligand binding domain of many members of the GntR family. This domain probably binds to a range of effector molecules that regulate the transcription of genes through the action of the N-terminal DNA-binding ..., and Zinc-binding dehydrogenase: ybbU (Putative regulator); ydfH (Conserved hypothetical protein); yncC (Conserved hypothetical protein); yncB (Putative oxidoreductase); SF1767 (IS2 ORF2); SF1768 (IS2 ORF1); SF1769 (Putative resistance protein); ydcZ (Conserved hypothetical protein); glcG (Conserved hypothetical protein); glcC (Transcriptional activator for glc operon); yidX (Putative replicase); yidW (Regulator protein for dgo operon); dgoK (2-oxo-3-deoxygalactonate kinase); uxuR (Regulator for uxu operon); gntP (Gluconate transport system permease 3)
Mixed, incl. This entry represents the C-terminal ligand binding domain of many members of the GntR family. This domain probably binds to a range of effector molecules that regulate the transcription of genes through the action of the N-terminal DNA-binding ..., and Bacterial transcriptional regulator: ybbU (Putative regulator); ydfH (Conserved hypothetical protein); yncC (Conserved hypothetical protein); glcG (Conserved hypothetical protein); glcC (Transcriptional activator for glc operon); yidX (Putative replicase); yidW (Regulator protein for dgo operon); dgoK (2-oxo-3-deoxygalactonate kinase); uxuR (Regulator for uxu operon); gntP (Gluconate transport system permease 3)
This entry represents the C-terminal ligand binding domain of many members of the GntR family. This domain probably binds to a range of effector molecules that regulate the transcription of genes through the action of the N-terminal DNA-binding ..., and Bacterial transcriptional regulator: ybbU (Putative regulator); ydfH (Conserved hypothetical protein); yncC (Conserved hypothetical protein); glcG (Conserved hypothetical protein); glcC (Transcriptional activator for glc operon)
Mixed, incl. Zinc-binding dehydrogenase, and Acetyltransferase (GNAT) domain: yncB (Putative oxidoreductase); SF1767 (IS2 ORF2); SF1768 (IS2 ORF1); SF1769 (Putative resistance protein); ydcZ (Conserved hypothetical protein)
Mixed, incl. Cyclic nucleotide-binding domain superfamily, and Selenium: caiF (Transcriptional regulator of cai operon); pdhR (Transcriptional regulator for pyruvate dehydrogenase complex); yaiV (Conserved hypothetical protein); bssR (Putative receptor); ydfZ (Conserved hypothetical protein)
Mixed, incl. Bacterial extracellular solute-binding protein, family 7, and Tripartite ATP-independent periplasmic transporter, DctM component: yfiH (Conserved hypothetical protein); yggS (Conserved hypothetical protein); yggT (Putative resistance protein); yggU (Conserved hypothetical protein); yggV (Putative ribosomal protein); yggW (Putative oxidase); siaP_2 (Conserved hypothetical protein); siaP_1 (Conserved hypothetical protein); siaT (Conserved hypothetical protein); insB-60 (IS1 ORF2); insA-53 (IS1 ORF1); SF2952 (Putative membrane protein); insA-66 (IS1 ORF1); insB-80 (IS1 ORF2); yiaM (TRAP-type transport system large permease protein); insA-67 (IS1 ORF1); insB-81 (IS1 ORF2)
Mixed, incl. Bacterial extracellular solute-binding protein, family 7, and Tripartite ATP-independent periplasmic transporter, DctM component: yfiH (Conserved hypothetical protein); yggS (Conserved hypothetical protein); yggT (Putative resistance protein); yggU (Conserved hypothetical protein); yggV (Putative ribosomal protein); yggW (Putative oxidase); siaP_2 (Conserved hypothetical protein); siaP_1 (Conserved hypothetical protein); siaT (Conserved hypothetical protein); SF2952 (Putative membrane protein); yiaM (TRAP-type transport system large permease protein)
Mixed, incl. Purine nucleoside triphosphate catabolic process, and Alanine racemase, N-terminal domain: yggS (Conserved hypothetical protein); yggT (Putative resistance protein); yggU (Conserved hypothetical protein); yggV (Putative ribosomal protein); yggW (Putative oxidase)
Bacterial extracellular solute-binding protein, family 7, and Tripartite ATP-independent periplasmic transporter, DctM component: siaP_2 (Conserved hypothetical protein); siaP_1 (Conserved hypothetical protein); siaT (Conserved hypothetical protein); SF2952 (Putative membrane protein); yiaM (TRAP-type transport system large permease protein)
Mostly uncharacterized, incl. SEC-C motif, and TRAM domain: SF0367 (Conserved hypothetical protein); SF0368 (Conserved hypothetical protein); SF1231 (Hypothetical protein); ychJ (Conserved hypothetical protein); ychK (Conserved hypothetical protein); ycjW (LacI family transcriptional regulator); dnaC_2 (Chromosome replication protein DnaC-like protein); SF1345 (Putative bacteriophage protein); SF1346 (Putative bacteriophage protein); SF1347 (Conserved hypothetical protein); SF1348 (Conserved hypothetical protein); SF1349 (Hypothetical protein); SF1350 (Conserved hypothetical protein); yecA (Conserved hypothetical protein); SF2484 (Conserved hypothetical protein); yfeZ (Conserved hypothetical protein); ypeA (Conserved hypothetical protein); ygcA (Putative enzyme)
Mixed, incl. SEC-C motif, and TRAM domain: SF0367 (Conserved hypothetical protein); SF0368 (Conserved hypothetical protein); SF1231 (Hypothetical protein); ychJ (Conserved hypothetical protein); ychK (Conserved hypothetical protein); ycjW (LacI family transcriptional regulator); yecA (Conserved hypothetical protein); SF2484 (Conserved hypothetical protein); yfeZ (Conserved hypothetical protein); ypeA (Conserved hypothetical protein); ygcA (Putative enzyme)
Mixed, incl. TRAM domain, and Dyp-type peroxidase family: SF0367 (Conserved hypothetical protein); SF0368 (Conserved hypothetical protein); SF2484 (Conserved hypothetical protein); yfeZ (Conserved hypothetical protein); ypeA (Conserved hypothetical protein); ygcA (Putative enzyme)
SEC-C motif, and Lysophospholipase activity: SF1231 (Hypothetical protein); ychJ (Conserved hypothetical protein); ychK (Conserved hypothetical protein); ycjW (LacI family transcriptional regulator); yecA (Conserved hypothetical protein)
Mixed, incl. Bacterial dnaA  protein, and Winged helix-turn-helix DNA-binding: dnaC_2 (Chromosome replication protein DnaC-like protein); SF1345 (Putative bacteriophage protein); SF1346 (Putative bacteriophage protein); SF1347 (Conserved hypothetical protein); SF1348 (Conserved hypothetical protein); SF1349 (Hypothetical protein); SF1350 (Conserved hypothetical protein)
Mostly uncharacterized, incl. Ami_2, and Pentapeptide repeats (8 copies): SF0820 (Conserved hypothetical protein); ybjQ (Conserved hypothetical protein); amiD_2 (Putative regulator); csgA (Partial); SF1038 (IS600 ORF2); yddW (Conserved hypothetical protein); yebF (Conserved hypothetical protein); yegX (Conserved hypothetical protein); fucP (Fucose permease); yggM (Putative alpha helix chain); yggX (Conserved hypothetical protein); mltC (Membrane-bound lytic murein transglycosylase C); nupG (Permease protein for nucleosides)
Mixed, incl. Ami_2, and Pentapeptide repeats (8 copies): SF0820 (Conserved hypothetical protein); ybjQ (Conserved hypothetical protein); amiD_2 (Putative regulator); yddW (Conserved hypothetical protein); yegX (Conserved hypothetical protein)
Mostly uncharacterized, incl. RHS Repeat, and Minor tail protein T: safA (Putative cytoplasmic protein); safB (Periplasmic chaperone of fimbral assembly machinery); safC (Outer membrane usher protein); SF0205 (Putative cytoplasmic protein); sat1 (Putative cytoplasmic protein); SF0265 (Putative Rhs-family protein); SF0266 (Putative Rhs-family protein); SF0267 (Putative Rhs-family protein); SF0268 (Putative Rhs-family protein); SF0592 (Hypothetical protein); wapA (Putative Rhs-family protein); SF0594 (Putative Rhs-family protein); SF0699 (Putative DNA packaging protein of prophage CP-933R); SF0700 (Putative DNA packaging protein of prophage CP-933R); SF0701 (Head-tail preconnector gp5); SF0702 (Head-tail preconnector gp5); SF0703 (Head-tail preconnector gp5); SF0704 (Capsid protein small subunit); SF0705 (Major capsid protein); SF0706 (Putative DNA-packaging protein); SF0707 (Putative tail attachment protein); SF0708 (Putative tail component of prophage CP-933K); SF0709 (Putative tail component of prophage CP-933K); SF0710 (Putative tail component of prophage CP-933K); SF0711 (Putative tail component of prophage CP-933K); SF0712 (Putative tail component of prophage CP-933K); SF0713 (Putative tail length tape measure protein precursor); SF0714 (Putative minor tail protein); SF0715 (Minor tail protein); SF0716 (Putative tail assembly protein); SF0717 (Putative tail component); SF0718 (Host specificity protein); ail (Putative membrane protein precursor); SF0720 (Putative tail component encoded by cryptic prophage CP-933M); SF0721 (Putative tail component of prophage CP-933K); SF1881 (Putative tail component of prophage CP-933K); SF1882 (Putative tail component encoded by cryptic prophage CP-933M); SF1884 (Host specificity protein); SF1885 (Putative tail component); SF1886 (Putative tail assembly protein); SF1887 (Minor tail protein); SF1888 (Putative minor tail protein); SF1889 (Putative tail length tape measure protein precursor); SF1890 (Putative tail component of prophage CP-933K); SF1891 (Putative tail component of prophage CP-933K); SF1892 (Putative tail component of prophage CP-933K); SF1893 (Putative tail component of prophage CP-933K); SF1894 (Putative tail component of prophage CP-933K); SF1895 (Putative tail attachment protein); SF1896 (Putative DNA-packaging protein); SF1897 (ISSfl2 ORF); SF2777 (Hypothetical protein); SF2965 (Putative superfamily I DNA helicase); waaD (Lipopolysaccharide 1,2-N- acetylglucosaminetransferase)
Mostly uncharacterized, incl. Minor tail protein T, and DNA packaging protein FI: SF0699 (Putative DNA packaging protein of prophage CP-933R); SF0700 (Putative DNA packaging protein of prophage CP-933R); SF0701 (Head-tail preconnector gp5); SF0702 (Head-tail preconnector gp5); SF0703 (Head-tail preconnector gp5); SF0704 (Capsid protein small subunit); SF0705 (Major capsid protein); SF0706 (Putative DNA-packaging protein); SF0707 (Putative tail attachment protein); SF0708 (Putative tail component of prophage CP-933K); SF0709 (Putative tail component of prophage CP-933K); SF0710 (Putative tail component of prophage CP-933K); SF0711 (Putative tail component of prophage CP-933K); SF0712 (Putative tail component of prophage CP-933K); SF0713 (Putative tail length tape measure protein precursor); SF0714 (Putative minor tail protein); SF0715 (Minor tail protein); SF0716 (Putative tail assembly protein); SF0717 (Putative tail component); SF0718 (Host specificity protein); ail (Putative membrane protein precursor); SF0720 (Putative tail component encoded by cryptic prophage CP-933M); SF0721 (Putative tail component of prophage CP-933K); SF1881 (Putative tail component of prophage CP-933K); SF1882 (Putative tail component encoded by cryptic prophage CP-933M); SF1884 (Host specificity protein); SF1885 (Putative tail component); SF1886 (Putative tail assembly protein); SF1887 (Minor tail protein); SF1888 (Putative minor tail protein); SF1889 (Putative tail length tape measure protein precursor); SF1890 (Putative tail component of prophage CP-933K); SF1891 (Putative tail component of prophage CP-933K); SF1892 (Putative tail component of prophage CP-933K); SF1893 (Putative tail component of prophage CP-933K); SF1894 (Putative tail component of prophage CP-933K); SF1895 (Putative tail attachment protein); SF1896 (Putative DNA-packaging protein); SF1897 (ISSfl2 ORF)
